Aminoacyl-tRNA biosynthesis in unclassified Ruminococcaceae (metagenomic species pangenome msp_0444)
Subsystem of Gut microbiome atlas model msp_0444, a genome-scale metabolic model of unclassified Ruminococcaceae (metagenomic species pangenome msp_0444). It holds 16 reactions.
The model file names no subsystems; reactions are grouped by the subsystem or pathway that their identifiers have in BiGG, VMH, KEGG or MetaCyc, so a group may be only a fragment of its pathway.

reaction | equation | compartment | EC | gene rule | PMID
rxn06280: L-Tyrosine:tRNA(Tyr) ligase (AMP-forming) | ATP + H+ + L-Tyrosine + tRNA(Tyr) => PPi + AMP + L-Tyrosyl-tRNA(Tyr) | cytosol | 6.1.1.1 | - | -
rxn06300: L-Alanine:tRNA(Ala) ligase (AMP-forming) | ATP + L-Alanine + H+ + tRNA(Ala) => PPi + AMP + L-Alanyl-tRNA | cytosol | 6.1.1.7 | - | -
rxn06432: L-Arginine:tRNA(Arg) ligase (AMP-forming) | ATP + L-Arginine + H+ + tRNA(Arg) => PPi + AMP + L-Arginyl-tRNA | cytosol | 6.1.1.19 | - | -
rxn06435: L-Cysteine:tRNA(Cys) ligase (AMP-forming) | ATP + H+ + L-Cysteine + tRNA(Cys) => PPi + AMP + L-Cysteinyl-tRNA(Cys) | cytosol | 6.1.1.16 | - | -
rxn06438: Glycine:tRNA(Gly) ligase (AMP-forming) | ATP + Glycine + H+ + tRNA(Gly) => PPi + AMP + Glycyl-tRNA(Gly) | cytosol | 6.1.1.14 | - | -
rxn06439: L-Histidine:tRNA(His) ligase (AMP-forming) | ATP + H+ + L-Histidine + tRNA(His) => PPi + AMP + L-Histidyl-tRNA(His) | cytosol | 6.1.1.21 | - | -
rxn06440: L-Isoleucine:tRNA(Ile) ligase (AMP-forming) | ATP + H+ + L-Isoleucine + tRNA(Ile) => PPi + AMP + L-Isoleucyl-tRNA(Ile) | cytosol | 6.1.1.5 | - | -
rxn06441: L-Leucine:tRNA(Leu) ligase (AMP-forming) | ATP + H+ + L-Leucine + tRNA(Leu) => PPi + AMP + L-Leucyl-tRNA | cytosol | 6.1.1.4 | - | -
rxn06443: L-Methionine:tRNAMet ligase (AMP-forming) | ATP + L-Methionine + H+ + tRNA(Met) => PPi + AMP + L-Methionyl-tRNA | cytosol | 6.1.1.10 | - | -
rxn06444: L-Phenylalanine:tRNA(Ala) ligase (AMP-forming) | ATP + L-Phenylalanine + H+ + tRNA(Phe) => PPi + AMP + L-Phenylalanyl-tRNA(Phe) | cytosol | 6.1.1.20 | - | -
rxn06445: L-Proline:tRNA(Pro) ligase (AMP-forming) | ATP + H+ + L-Proline + tRNA(Pro) => PPi + AMP + L-Prolyl-tRNA(Pro) | cytosol | 6.1.1.15 | - | -
rxn06446: L-Serine:tRNA(Ser) ligase (AMP-forming) | ATP + L-Serine + tRNA(Ser) => PPi + AMP + L-Seryl-tRNA(Ser) | cytosol | 6.1.1.11 | - | -
rxn06447: L-Threonine:tRNA(Thr) ligase (AMP-forming) | ATP + L-Threonine + tRNA(Thr) => PPi + AMP + L-Threonyl-tRNA(Thr) | cytosol | 6.1.1.3 | - | -
rxn06448: L-Tryptophan -tRNA(Trp) ligase (AMP-forming) | ATP + L-Tryptophan + H+ + tRNA(Trp) => PPi + AMP + L-Tryptophanyl-tRNA(Trp) | cytosol | 6.1.1.2 | - | -
rxn06449: L-Valine:tRNAVal ligase (AMP-forming) | ATP + H+ + L-Valine + tRNA(Val) => PPi + AMP + L-Valyl-tRNA(Val) | cytosol | 6.1.1.9 | - | -
rxn06936: L-Aspartate:tRNA(Asp) ligase (AMP-forming) | ATP + L-Aspartate + H+ + tRNA(Asp) => PPi + AMP + L-Aspartyl-tRNA(Asp) | cytosol | 6.1.1.12, 6.1.1.23 | - | -